Biosynthesis of unsaturated fatty acids - Pseudomonas kielensis
KEGG pathway pkj01040
Organism: Pseudomonas kielensis (Prokaryotes > Bacteria > other Gammaproteobacteria > Pseudomonas)
Projected from a reference pathway through KEGG orthologs, so not all of it need apply to this organism.
Class: Metabolism > Lipid metabolism

Reactions
  Palmitoyl-CoA => Hexadecanoic acid. Palmitoyl-CoA + H2O <=> CoA + Hexadecanoic acid (R01274, EC 3.1.2.2, 3.1.2.20, 3.1.2.-). Catalysed by acyl-CoA thioesterase I: Q1W70_18150; acyl-CoA thioesterase II: tesB (Q1W70_13875); acyl-CoA thioesterase: Q1W70_10735.
  Stearoyl-CoA => Oleoyl-CoA. Stearoyl-CoA + 2 Ferrocytochrome b5 + Oxygen + 2 H+ <=> Oleoyl-CoA + 2 Ferricytochrome b5 + 2 H2O (R02222, EC 1.14.19.1). Catalysed by stearoyl-CoA desaturase (Delta-9 desaturase): desA (Q1W70_09205).
  Palmitoyl-CoA => Palmitoleoyl-CoA. Palmitoyl-CoA + 2 Ferrocytochrome b5 + Oxygen + 2 H+ <=> Palmitoleoyl-CoA + 2 Ferricytochrome b5 + 2 H2O (R12173, EC 1.14.19.1). Catalysed by stearoyl-CoA desaturase (Delta-9 desaturase): desA.
